L-asparagine biosynthesis in Franconibacter pulveris

Class: Amino-acid biosynthesis. Proteins placed by automatic annotation (unreviewed entries).

Sub-pathway: L-asparagine from L-aspartate (ammonia route)
Step 1 of 1: aspartate--ammonia ligase (EC 6.3.1.1). Genes: asnA (ACH50_05890, A0A0J8VQH1)
  L-aspartate + NH4(+) + ATP = L-asparagine + AMP + diphosphate + H(+) [RHEA:11372]
